Organism: Aerophototrophica crusticola. Proteins placed by automatic annotation (unreviewed entries).

Sub-pathway: D-glyceraldehyde 3-phosphate and glycerone phosphate from D-glucose
Step 2 of 4: glucose-6-phosphate isomerase (EC 5.3.1.9). Genes: pgi (HHL28_13050, A0A858R927)
  alpha-D-glucose 6-phosphate = beta-D-fructose 6-phosphate [RHEA:11816]
Step 3 of 4: 6-phosphofructokinase (EC 2.7.1.11). Genes: pfkA (HHL28_03575, A0A858R534)
  beta-D-fructose 6-phosphate + ATP = beta-D-fructose 1,6-bisphosphate + ADP + H(+) [RHEA:16109]

Sub-pathway: D-glyceraldehyde 3-phosphate from glycerone phosphate
Step 1 of 1: triose-phosphate isomerase (EC 5.3.1.1). Genes: tpiA (HHL28_06930, A0A858R603)
  D-glyceraldehyde 3-phosphate = dihydroxyacetone phosphate [RHEA:18585]

Sub-pathway: pyruvate from D-glyceraldehyde 3-phosphate
Step 3 of 5: phosphoglycerate mutase (2,3-diphosphoglycerate-dependent) (EC 5.4.2.11); phosphoglycerate mutase (2,3-diphosphoglycerate-independent) (EC 5.4.2.12). Genes: gpmA (HHL28_02185, A0A858R3R0)
  (2R)-2-phosphoglycerate = (2R)-3-phosphoglycerate [RHEA:15901]
Step 4 of 5: phosphopyruvate hydratase (EC 4.2.1.11). Genes: eno (HHL28_06955, A0A858R677)
  (2R)-2-phosphoglycerate = phosphoenolpyruvate + H2O [RHEA:10164]
Step 5 of 5: pyruvate kinase (EC 2.7.1.40). Genes: HHL28_06025 (A0A858R5N3), pyk (HHL28_13595, A0A858R8P8)
  pyruvate + ATP = phosphoenolpyruvate + ADP + H(+) [RHEA:18157]

Pathway: glycolysis (carbohydrate degradation) in Aerophototrophica crusticola.
